Gut microbiome atlas model msp_0539: Selenocompound metabolism
Organism: unclassified Roseburia (metagenomic species pangenome msp_0539)
6 reactions.
The model file names no subsystems; reactions are grouped by the subsystem or pathway that their identifiers have in BiGG, VMH, KEGG or MetaCyc, so a group may be only a fragment of its pathway.

1. Selenomethionine methanethiol-lyase (deaminating) (rxn03263), EC 4.4.1.11
   H2O + Selenomethionine <=> NH3 + 2-Oxobutyrate + Methaneselenol  (cytosol)

2. ATP:sulfate adenylyltransferase (rxn03373), EC 2.7.7.4
   ATP + Selenate <=> PPi + Adenylylselenate  (cytosol)

3. O-Succinyl-L-homoserine succinate-lyase (adding cysteine) (rxn03383), EC 2.5.1.48
   Selenocysteine + O-Succinylhomoserine <=> Succinate + H+ + Selenocystathionine  (cytosol)

4. Selenocystathionine L-homocysteine-lyase (deaminating) (rxn03379), EC 4.4.1.8
   H2O + Selenocystathionine => NH3 + Pyruvate + Selenohomocysteine  (cytosol)

5. O-Phosphorylhomoserine succinate-lyase (adding cysteine) (rxn06820), EC 2.5.1.48
   Selenocysteine + O-Phosphorylhomoserine <=> Phosphate + H+ + Selenocystathionine  (cytosol)

6. Hydrogen selenide:NADP+ oxidoreductase (rxn11571), EC 1.8.1.-
   3 NADPH + 3 H+ + Selenite => 3 H2O + 3 NADP + Selenide  (cytosol)